Organism: Sus scrofa

Receptors in cell-cell communication lists:
- CADM1: listed by ConnectomeDB2025; inferred from the human pair; PMID 22703826
- CADM3: listed by ConnectomeDB2025; inferred from the human pair; PMID 15741237
- NECTIN1 (Nectin-1): listed by ConnectomeDB2025; inferred from the human pair; PMID 11544254, 12011057

Ligand: NECTIN3